Organism: Asparagus officinalis
Source: MapMan bin assignment (PLAZA 5.0)

Genes assigned to this bin (1):
- evm.TU.AsparagusV1_10.1594.V1.1

MapMan bin: DNA damage response > nucleotide excision repair (NER) > global genome nucleotide excision repair (GG-NER) > UV-damaged DNA-binding protein (UV-DDB) heterodimer > ubiquitination complex adapter component DDB1
Identifier: 14.6.1.3.1
Parent bin: DNA damage response > nucleotide excision repair (NER) > global genome nucleotide excision repair (GG-NER) > UV-damaged DNA-binding protein (UV-DDB) heterodimer
